Isopentenyl diphosphate biosynthesis via DXP pathway in Mycobacterium lepromatosis

Class: Isoprenoid biosynthesis. Proteins placed by automatic annotation (unreviewed entries).

Sub-pathway: isopentenyl diphosphate from 1-deoxy-D-xylulose 5-phosphate
Step 1 of 6: 1-deoxy-D-xylulose-5-phosphate reductoisomerase (EC 1.1.1.267). Genes: dxr (MLPM_1583, A0A0F4EQA8)
  2-C-methyl-D-erythritol 4-phosphate + NADP(+) = 1-deoxy-D-xylulose 5-phosphate + NADPH + H(+) [RHEA:13717]
Step 2 of 6: 2-C-methyl-D-erythritol 4-phosphate cytidylyltransferase (EC 2.7.7.60). Genes: ispD (MLPM_0321, A0A0F4ESB8)
  2-C-methyl-D-erythritol 4-phosphate + CTP + H(+) = 4-CDP-2-C-methyl-D-erythritol + diphosphate [RHEA:13429]
Step 3 of 6: 4-(cytidine 5'-diphospho)-2-C-methyl-D-erythritol kinase (EC 2.7.1.148). Genes: ispE (MLPM_0242, A0A0F4ESG3)
  4-CDP-2-C-methyl-D-erythritol + ATP = 4-CDP-2-C-methyl-D-erythritol 2-phosphate + ADP + H(+) [RHEA:18437]
Step 4 of 6: 2-C-methyl-D-erythritol 2,4-cyclodiphosphate synthase (EC 4.6.1.12). Genes: ispF (MLPM_0322, A0A0F4ES96)
  4-CDP-2-C-methyl-D-erythritol 2-phosphate = 2-C-methyl-D-erythritol 2,4-cyclic diphosphate + CMP [RHEA:23864]
Step 5 of 6: (E)-4-hydroxy-3-methylbut-2-enyl-diphosphate synthase (flavodoxin) (EC 1.17.7.3). Genes: gcpE (MLPM_1581, A0A0F4EQ57)
  (2E)-4-hydroxy-3-methylbut-2-enyl diphosphate + oxidized [flavodoxin] + H2O + 2 H(+) = 2-C-methyl-D-erythritol 2,4-cyclic diphosphate + reduced [flavodoxin] [RHEA:43604]
Step 6 of 6: 4-hydroxy-3-methylbut-2-enyl diphosphate reductase (EC 1.17.7.4). Genes: lytB2 (MLPM_1938, A0A0F4ET96)
  dimethylallyl diphosphate + 2 oxidized [2Fe-2S]-[ferredoxin] + H2O = (2E)-4-hydroxy-3-methylbut-2-enyl diphosphate + 2 reduced [2Fe-2S]-[ferredoxin] + 2 H(+) [RHEA:24825]
  isopentenyl diphosphate + 2 oxidized [2Fe-2S]-[ferredoxin] + H2O = (2E)-4-hydroxy-3-methylbut-2-enyl diphosphate + 2 reduced [2Fe-2S]-[ferredoxin] + 2 H(+) [RHEA:24488]
